Pathway: Drug metabolism - other enzymes - Drosophila pseudoobscura
KEGG pathway dpo00983
Organism: Drosophila pseudoobscura (Eukaryotes > Animals > Insects > Diptera)
Derived from the reference map by orthology, which does not show that the pathway is active here.
Class: Metabolism > Xenobiotics biodegradation and metabolism

[Reactions]
- Capecitabine (JAN/USP/INN) => 5'-Deoxy-5-fluorocytidine. Capecitabine + H2O <=> 5'-Deoxy-5-fluorocytidine + 1-Pentanol + CO2 (R08220, EC 3.1.1.1). Catalysed by carboxylesterase 1: 4813124, 6900444.
- 5'-Deoxy-5-fluorocytidine => Doxifluridine (JP19/INN). 5'-Deoxy-5-fluorocytidine + H2O <=> 5'-Deoxy-5-fluorouridine + Ammonia (R08221, EC 3.5.4.5). Catalysed by cytidine deaminase: 4816954, 4817053, 4817054.
- Fluorouracil (JP19/USP/INN) => 5,6-Dihydro-5-fluorouracil. 5-FU + NADPH + H+ <=> 5,6-Dihydro-5-fluorouracil + NADP+ (R08226, EC 1.3.1.2). Catalysed by dihydropyrimidine dehydrogenase (NADP+): su(r) (4815980).
- 5,6-Dihydro-5-fluorouracil => alpha-Fluoro-beta-ureidopropionic acid. 5,6-Dihydro-5-fluorouracil + H2O <=> alpha-Fluoro-beta-ureidopropionic acid (R08227, EC 3.5.2.2). Catalysed by dihydropyrimidinase: CRMP (4802675).
- alpha-Fluoro-beta-ureidopropionic acid => alpha-Fluoro-beta-alanine. alpha-Fluoro-beta-ureidopropionic acid + H2O <=> alpha-Fluoro-beta-alanine + CO2 + Ammonia (R08228, EC 3.5.1.6). Catalysed by beta-ureidopropionase: pyd3 (26532955).
- Fluorouracil (JP19/USP/INN) <=> 5-Fluorouridine. 5-FU + alpha-D-Ribose 1-phosphate <=> 5-Fluorouridine + Orthophosphate (R08229, EC 2.4.2.3). Catalysed by uridine phosphorylase: 117184843, 4800734, 6896895, 6896976, 6900363.
- 5-Fluorouridine => 5-Fluorouridine monophosphate. 5-Fluorouridine + ATP <=> 5-Fluorouridine monophosphate + ADP (R08232, EC 2.7.1.48). Catalysed by uridine kinase: Uck (4802172), l(2)k01209 (6898295).
- 5-Fluorouridine monophosphate => 5-Fluorouridine diphosphate. ATP + 5-Fluorouridine monophosphate <=> ADP + 5-Fluorouridine diphosphate (R11891, EC 2.7.4.14). Catalysed by UMP-CMP kinase: Cmpk (4802200), 6901634.
- 5-Fluorouridine diphosphate => 5-Fluorodeoxyuridine diphosphate. 5-Fluorodeoxyuridine diphosphate + Thioredoxin disulfide + H2O <=> 5-Fluorouridine diphosphate + Thioredoxin (R11893, EC 1.17.4.1). Catalysed by ribonucleoside-diphosphate reductase subunit M1: RnrL (117184255); ribonucleoside-diphosphate reductase subunit M2: RnrS (4804895).
- 5-Fluorodeoxyuridine diphosphate => 5-Fluorodeoxyuridine triphosphate. ATP + 5-Fluorodeoxyuridine diphosphate <=> ADP + 5-Fluorodeoxyuridine triphosphate (R11895, EC 2.7.4.6). Catalysed by nucleoside-diphosphate kinase: 4800321, nmdyn-D7 (4802803), nmdyn-D6 (4814603), awd (6897407).
- 5-Fluorodeoxyuridine triphosphate => 5-Fluorodeoxyuridine monophosphate. 5-Fluorodeoxyuridine triphosphate + H2O <=> 5-Fluorodeoxyuridine monophosphate + Diphosphate (R11896, EC 3.6.1.23). Catalysed by dUTP diphosphatase: dUTPase (4817270).
- 5-Fluorodeoxyuridine monophosphate => 5-Fluorodeoxyuridine diphosphate. ATP + 5-Fluorodeoxyuridine monophosphate <=> ADP + 5-Fluorodeoxyuridine diphosphate (R11892, EC 2.7.4.14). Catalysed by UMP-CMP kinase: Cmpk, 6901634.
- 5-Fluorouridine diphosphate => 5-Fluorouridine triphosphate. ATP + 5-Fluorouridine diphosphate <=> ADP + 5-Fluorouridine triphosphate (R11894, EC 2.7.4.6). Catalysed by nucleoside-diphosphate kinase: 4800321, nmdyn-D7, nmdyn-D6, awd.
- Fluorouracil (JP19/USP/INN) => 5-Fluorouridine monophosphate. 5-FU + 5-Phospho-alpha-D-ribose 1-diphosphate <=> 5-Fluorouridine monophosphate + Diphosphate (R08231, EC 2.4.2.10). Catalysed by uridine monophosphate synthetase: r-l (4803296).
- Mercaptopurine (INN) => 6-Thiourate. 6-Mercaptopurine + 2 H2O + 2 Oxygen <=> 6-Thiourate + 2 Hydrogen peroxide (R08235, EC 1.17.3.2). Catalysed by xanthine dehydrogenase/oxidase: 117183732, ry (4801405), 4803309, AOX2 (4803310), 5384075, AOX3 (5384076), 6898005, 6898345.
- 6-Thioinosine-5'-monophosphate => 6-Thioxanthine 5'-monophosphate. 6-Thioinosine-5'-monophosphate + NAD+ + H2O <=> 6-Thioxanthine 5'-monophosphate + NADH + H+ (R08240, EC 1.1.1.205). Catalysed by IMP dehydrogenase: ras (4815444).
- 6-Thioxanthine 5'-monophosphate => 6-Thioguanosine monophosphate. 6-Thioxanthine 5'-monophosphate + ATP + L-Glutamine + H2O <=> 6-Thioguanosine monophosphate + AMP + Diphosphate + L-Glutamate (R08244, EC 6.3.5.2). Catalysed by GMP synthase (glutamine-hydrolysing): bur (4818100).
- 6-Mercaptopurine ribonucleoside triphosphate => 6-Thioinosine-5'-monophosphate. 6-Mercaptopurine ribonucleoside triphosphate + H2O <=> 6-Thioinosine-5'-monophosphate + Diphosphate (R08243, EC 3.6.1.66). Catalysed by XTP/dITP diphosphohydrolase: 4816744.
- N-Acetylisoniazid => Isonicotinic acid + Acetylhydrazine. N-Acetylisoniazid + H2O <=> Acetylhydrazine + Isonicotinic acid (R08249, EC 3.1.1.1). Catalysed by carboxylesterase 1: 4813124, 6900444.
- Hepatotoxins => R-S-Glutathione. Hepatotoxins + Glutathione <=> R-S-Glutathione (R11905, EC 2.5.1.18). Catalysed by glutathione S-transferase: 117183789, 4800808, 4800811, 4800814, GstD11 (4800816), GstE14 (4803342), GstE13 (4804585), GstE12 (4804703), GstE10 (4804804), GstE11 (4804805), GstE2 (4804806), GstE1 (4804808), 4804809, GstE9 (4804810), GstT1 (4805124), GstO1 (4812798), Mgstl (4814313), GstT4 (4814426), 5495503, GstE3 (5495515), 6896921, gfzf (6897849), 6898657, 6898790, GstO3 (6900705), GstO2 (6900706), GstT3 (6901645), 6901928, 6901929.
- Isoniazid (JP19/USP/INN) => Hydrazine + Isonicotinic acid. Isoniazid + H2O <=> Isonicotinic acid + Hydrazine (R08251, EC 3.1.1.1). Catalysed by carboxylesterase 1: 4813124, 6900444.
- Irinotecan (INN) => SN-38. Irinotecan + H2O <=> SN-38 + 1,4'-Bipiperidine-1'-carboxylic acid (R08255, EC 3.1.1.1). Catalysed by carboxylesterase 1: 4813124, 6900444.
- SN-38 => SN38 glucuronide. SN-38 + UDP-glucuronate <=> SN38 glucuronide + UDP (R08259, EC 2.4.1.17). Catalysed by glucuronosyltransferase: Ugt35C1 (4803126), Ugt302K1 (4803128), Ugt35A1 (4803130), Ugt304A1 (4803131), Ugt303A1 (4803136), Ugt49B1 (4803762), Ugt49C1 (4803763), Ugt316A1 (4812352), 4816157, Ugt36D1 (4816868), Ugt36F1 (4816869), Ugt301D1 (4816902), Ugt37E1 (4817037), Ugt36A1 (4817186), Ugt36E1 (4817331), Ugt37C2 (4817450), 6897937, 6902429, 6902430, Ugt37D1 (6902878), Ugt317A1 (6903244), Ugt307A1 (6903296).
- SN38 glucuronide => SN-38. SN38 glucuronide + H2O <=> SN-38 + D-Glucuronate (R08260, EC 3.2.1.31). Catalysed by beta-glucuronidase: 4805742, betaGlu (6899124).
- NPC => SN-38. NPC + H2O <=> SN-38 + 4-Amino-1-piperidinecarboxylic acid (R08258, EC 3.1.1.1). Catalysed by carboxylesterase 1: 4813124, 6900444.

[Compounds on the reference map, across all species]
NAD+; NADP+; R-S-Glutathione; 6-Mercaptopurine; 5-Fluorodeoxyuridine monophosphate; 6-Thioinosine-5'-monophosphate; Hydrazine; Fluoroacetate; Azathioprine; Isoniazid; Isonicotinic acid; Acetylhydrazine; N-Acetylisoniazid; Thioguanine; 5-FU; SN-38; SN38 glucuronide; 5-Fluorodeoxyuridine; Capecitabine; Tegafur; 5'-Deoxy-5-fluorouridine; Carmofur; APC; NPC; 6-Thiourate; 6-Methylmercaptopurine; 6-Methylthiopurine 5'-monophosphate ribonucleotide; 6-Mercaptopurine ribonucleoside 5'-diphosphate; 6-Mercaptopurine ribonucleoside triphosphate; 6-Thioxanthine 5'-monophosphate; 6-Thioguanosine monophosphate; 6-Methylthioguanosine monophosphate; 1-Methyl-4-nitroimidazole; N,N'-Diacetylhydrazine; Isonicotinylglycine; Isoniazid pyruvate; Isoniazid alpha-ketoglutaric acid; 5,6-Dihydro-5-fluorouracil; alpha-Fluoro-beta-ureidopropionic acid; alpha-Fluoro-beta-alanine; 5-Fluorouridine; 5-Fluorouridine monophosphate; 5'-Deoxy-5-fluorocytidine; Irinotecan; 5-Fluorouridine diphosphate; 5-Fluorouridine triphosphate; 5-Fluorodeoxyuridine diphosphate; 5-Fluorodeoxyuridine triphosphate; Isonicotinoyl radical; Hepatotoxins; Isonicotinoyl-NAD adduct; Isonicotinoyl-NADP adduct
